Nutrient uptake > nitrogen assimilation > nitrate uptake system > regulatory factor (NRT3)
Arabidopsis thaliana, MapMan bin assignment (MapMan store resource 532)

Identifier: 25.1.2.6
Parent bin: Nutrient uptake > nitrogen assimilation > nitrate uptake system

Genes assigned to this bin (2):
- AT4G24715 (high-affinity nitrate transporter-like protein)
- WR3 (nitrate transmembrane transporter)
